# Ether lipid metabolism - Pterocles gutturalis (yellow-throated sandgrouse)
KEGG pathway pguu00565
Organism: Pterocles gutturalis (yellow-throated sandgrouse) (Eukaryotes > Animals > Birds > other Neoaves)
Genes are placed on KEGG's reference pathway by orthology. The organism may not use every step.
Class: Metabolism > Lipid metabolism

[Sulfoglycolipids biosynthesis, ceramide/1-alkyl-2-acylglycerol => sulfatide/seminolipid (module M00067, complete in this genome)]
1. N-Acylsphingosine => Galactosylceramide. UDP-alpha-D-galactose + N-Acylsphingosine <=> UDP + Galactosylceramide (R01500, EC 2.4.1.47). Catalysed by ceramide galactosyltransferase: UGT8 (104459329), 104466261.
2. Galactosylceramide => Sulfatide. 3'-Phosphoadenylyl sulfate + Galactosylceramide <=> Adenosine 3',5'-bisphosphate + Sulfatide (R04017, EC 2.8.2.11). Catalysed by galactosylceramide sulfotransferase: GAL3ST1 (104468432).
3. New starting compound: 1-Alkyl-2-acylglycerol => Galactosyl-1-alkyl-2-acylglycerol. 1-Alkyl-2-acylglycerol + UDP-alpha-D-galactose <=> Galactosyl-1-alkyl-2-acylglycerol + UDP (R10804, EC 2.4.1.47). Catalysed by ceramide galactosyltransferase: UGT8, 104466261.
4. Galactosyl-1-alkyl-2-acylglycerol => Seminolipid. 3'-Phosphoadenylyl sulfate + Galactosyl-1-alkyl-2-acylglycerol <=> Adenosine 3',5'-bisphosphate + Seminolipid (R10805, EC 2.8.2.11). Catalysed by galactosylceramide sulfotransferase: GAL3ST1.

[Further reactions]
* 1-(1-Alkenyl)-sn-glycero-3-phosphocholine => sn-Glycero-3-phosphocholine. 1-(1-Alkenyl)-sn-glycero-3-phosphocholine + H2O <=> Aldehyde + sn-Glycero-3-phosphocholine (R02745, EC 3.3.2.2). Catalysed by alkenylglycerophosphocholine hydrolase: TMEM86A (104466196).
* sn-Glycero-3-phosphoethanolamine => 1-(1-Alkenyl)-sn-glycero-3-phosphoethanolamine. 1-(1-Alkenyl)-sn-glycero-3-phosphoethanolamine + H2O <=> Aldehyde + sn-Glycero-3-phosphoethanolamine (R03415, EC 3.3.2.2). Catalysed by alkenylglycerophosphocholine hydrolase: TMEM86A.
* O-1-Alk-1-enyl-2-acyl-sn-glycero-3-phosphoethanolamine => 1-(1-Alkenyl)-sn-glycero-3-phosphoethanolamine. O-1-Alk-1-enyl-2-acyl-sn-glycero-3-phosphoethanolamine + H2O <=> 1-(1-Alkenyl)-sn-glycero-3-phosphoethanolamine + Carboxylate (R07379, EC 3.1.1.4). Catalysed by secretory phospholipase A2: PLA2G12A (104457761), PLA2G10 (104459154), 104463519, 104464883, 104464884, 104465503, PLA2G12B (104470094), PLA2G1B (104471855); cytosolic phospholipase A2: 104458563, 104462096, PLA2G4B (104466773), PLA2G4F (104471784), 104471785, 104471787, 104471789, 104471790, 104471791; calcium-independent phospholipase A2: PLA2G6 (104461622).
* 1-(1-Alkenyl)-sn-glycero-3-phosphoethanolamine => 1-(1-Alkenyl)-sn-glycerol. 1-(1-Alkenyl)-sn-glycero-3-phosphoethanolamine + H2O <=> 1-(1-Alkenyl)-sn-glycerol + Ethanolamine phosphate (R07380, EC 3.1.4.-). Catalysed by ectonucleotide pyrophosphatase/phosphodiesterase family member 6: 104470946.
* 1-(1-Alkenyl)-sn-glycero-3-phosphoethanolamine => 1-(1-Alkenyl)-sn-glycero-3-phosphate. 1-(1-Alkenyl)-sn-glycero-3-phosphoethanolamine + H2O <=> 1-(1-Alkenyl)-sn-glycero-3-phosphate + Ethanolamine (R07388, EC 3.1.4.39). Catalysed by ectonucleotide pyrophosphatase/phosphodiesterase family member 2: ENPP2 (104466414); lysophospholipase D: GDPD1 (104458732).
* O-1-Alk-1-enyl-2-acyl-sn-glycero-3-phosphoethanolamine <=> 1-Alkenyl-2-acylglycerol. O-1-Alk-1-enyl-2-acyl-sn-glycero-3-phosphoethanolamine + CMP <=> 1-Alkenyl-2-acylglycerol + CDP-ethanolamine (R07384, EC 2.7.8.1). Catalysed by ethanolaminephosphotransferase: SELENOI (104470922); choline/ethanolamine phosphotransferase: CEPT1 (104470661).
* O-1-Alk-1-enyl-2-acyl-sn-glycero-3-phosphoethanolamine => 2-Acyl-1-(1-alkenyl)-sn-glycero-3-phosphate. O-1-Alk-1-enyl-2-acyl-sn-glycero-3-phosphoethanolamine + H2O <=> 2-Acyl-1-(1-alkenyl)-sn-glycero-3-phosphate + Ethanolamine (R07385, EC 3.1.4.4). Catalysed by phospholipase D1/2: PLD1 (104464150); phospholipase D3/4: PLD4 (104458243), PLD3 (104463299).
* 1-Alkyl-2-acetyl-sn-glycerol => 2-Acetyl-1-alkyl-sn-glycero-3-phosphocholine. CDP-choline + 1-Alkyl-2-acetyl-sn-glycerol <=> CMP + 2-Acetyl-1-alkyl-sn-glycero-3-phosphocholine (R04321, EC 2.7.8.2). Catalysed by diacylglycerol cholinephosphotransferase: CHPT1 (104462221); choline/ethanolamine phosphotransferase: CEPT1.
* 2-Acetyl-1-alkyl-sn-glycero-3-phosphocholine => 1-Organyl-2-lyso-sn-glycero-3-phosphocholine. 2-Acetyl-1-alkyl-sn-glycero-3-phosphocholine + H2O <=> 1-Organyl-2-lyso-sn-glycero-3-phosphocholine + Acetate (R04452, EC 3.1.1.47). Catalysed by platelet-activating factor acetylhydrolase: 104458747; platelet-activating factor acetylhydrolase IB subunit alpha: PAFAH1B1 (104461757); platelet-activating factor acetylhydrolase IB subunit beta/gamma: PAFAH1B2 (104459443).
* 1-Organyl-2-lyso-sn-glycero-3-phosphocholine => 2-Acetyl-1-alkyl-sn-glycero-3-phosphocholine. Acetyl-CoA + 1-Organyl-2-lyso-sn-glycero-3-phosphocholine <=> CoA + 2-Acetyl-1-alkyl-sn-glycero-3-phosphocholine (R03437, EC 2.3.1.67). Catalysed by lysophosphatidylcholine acyltransferase / lyso-PAF acetyltransferase: LPCAT1 (104457922), 104466838.
* 1-Organyl-2-lyso-sn-glycero-3-phosphocholine => 1-Radyl-2-acyl-sn-glycero-3-phosphocholine. Acyl-CoA + 1-Organyl-2-lyso-sn-glycero-3-phosphocholine <=> CoA + 1-Radyl-2-acyl-sn-glycero-3-phosphocholine (R03438, EC 2.3.1.23). Catalysed by lysophosphatidylcholine acyltransferase / lyso-PAF acetyltransferase: LPCAT1, 104466838.
* 1-Radyl-2-acyl-sn-glycero-3-phosphocholine => 1-Organyl-2-lyso-sn-glycero-3-phosphocholine. 1-Radyl-2-acyl-sn-glycero-3-phosphocholine + H2O <=> 1-Organyl-2-lyso-sn-glycero-3-phosphocholine + Carboxylate (R07387, EC 3.1.1.4). Catalysed by secretory phospholipase A2: PLA2G12A, PLA2G10, 104463519, 104464883, 104464884, 104465503, PLA2G12B, PLA2G1B; cytosolic phospholipase A2: 104458563, 104462096, PLA2G4B, PLA2G4F, 104471785, 104471787, 104471789, 104471790, 104471791; calcium-independent phospholipase A2: PLA2G6.
* 2-Acyl-1-alkyl-sn-glycero-3-phosphate => 1-Alkyl-2-acylglycerol. 2-Acyl-1-alkyl-sn-glycero-3-phosphate + H2O <=> 1-Alkyl-2-acylglycerol + Orthophosphate (R04162, EC 3.1.3.4). Catalysed by phospholipid phosphatase: 104465902, PLPP3 (104469169).
* 1-Alkyl-2-acylglycerol => 1-Alkyl-2-acylglycerophosphoethanolamine. CDP-ethanolamine + 1-Alkyl-2-acylglycerol <=> CMP + 1-Alkyl-2-acylglycerophosphoethanolamine (R06364, EC 2.7.8.1). Catalysed by ethanolaminephosphotransferase: SELENOI; choline/ethanolamine phosphotransferase: CEPT1.
* 1-Alkyl-2-acylglycerophosphoethanolamine => O-1-Alk-1-enyl-2-acyl-sn-glycero-3-phosphoethanolamine. 1-Alkyl-2-acylglycerophosphoethanolamine + 2 Ferrocytochrome b5 + Oxygen + 2 H+ <=> O-1-Alk-1-enyl-2-acyl-sn-glycero-3-phosphoethanolamine + 2 Ferricytochrome b5 + 2 H2O (R04571, EC 1.14.19.77). Catalysed by plasmanylethanolamine desaturase: PEDS1 (104462006).
* 1-Alkyl-2-acylglycerol => 1-Radyl-2-acyl-sn-glycero-3-phosphocholine. 1-Alkyl-2-acylglycerol + CDP-choline <=> 1-Radyl-2-acyl-sn-glycero-3-phosphocholine + CMP (R07389, EC 2.7.8.2). Catalysed by diacylglycerol cholinephosphotransferase: CHPT1; choline/ethanolamine phosphotransferase: CEPT1.
* Acylglycerone phosphate => O-Alkylglycerone phosphate. Acylglycerone phosphate + Long-chain alcohol <=> O-Alkylglycerone phosphate + Long-chain acid anion (R04311, EC 2.5.1.26). Catalysed by alkyldihydroxyacetonephosphate synthase: AGPS (104464354).

[Modules complete in this genome]
* Sulfoglycolipids biosynthesis, ceramide/1-alkyl-2-acylglycerol => sulfatide/seminolipid (M00067)
